EMBL GEMs Lentzea kentuckyensis NRRL B 24416: Amino Acid Metabolism
Organism: Lentzea kentuckyensis NRRL B 24416
4 reactions and 8 genes.
The model file names no subsystems; reactions are grouped by the subsystem or pathway that their identifiers have in BiGG, VMH, KEGG or MetaCyc, so a group may be only a fragment of its pathway.

1. L-alanine dehydrogenase (ALAD_L), EC 1.4.1.1
   L-Alanine + H2O + NAD+ → H+ + NADH + Ammonium + Pyruvate  (cytosol)
   Genes: WP_086667919.1 or WP_086668542.1

2. Phenylacetate-CoA ligase (hydroxyphenylacetate) (PACCOAL2), EC 6.2.1.-
   ATP + CoA + 4-Hydroxyphenylacetate → AMP + Diphosphate + 4 Hydroxyphenylacetyl CoA C29H42N7O18P3S  (cytosol)
   Genes: WP_086661927.1 or WP_086668149.1

3. Pyridoxal-5-phosphate synthase (PLPS)
   Glyceraldehyde 3-phosphate + L-Glutamine + Alpha-D-Ribose 5-phosphate → L-Glutamate + H+ + 3 H2O + Phosphate + Pyridoxal 5'-phosphate  (cytosol)
   Genes: WP_086667399.1 and WP_086667803.1

4. Ornithine transacetylase (ORNTAC), EC 2.3.1.35
   N2-Acetyl-L-ornithine + L-Glutamate ⇌ N-Acetyl-L-glutamate + Ornithine  (cytosol)
   Genes: WP_086663359.1 or WP_086663947.1